Pectobacterium quasiaquaticum A398-S21-F17

Carbohydrate-active enzymes of this genome, by CAZy family (locus or protein name [GenBank protein]).
Taxonomy ID: 2774015
Lineage: cellular organisms; Bacteria; Pseudomonadati; Pseudomonadota; Gammaproteobacteria; Enterobacterales; Pectobacteriaceae; Pectobacterium
Glycoside Hydrolases (GH) in 48 proteins; GlycosylTransferases (GT) in 27 proteins; Polysaccharide Lyases (PL) in 13 proteins; Carbohydrate Esterases (CE) in 4 proteins; Carbohydrate-Binding Modules (CBM) in 11 proteins

GH1 (9): IG605_002685 (AscB) [URG53290.1]; IG605_015715 [URG52098.1]; IG605_015465 [URG52056.1]; IG605_012755 [URG51576.1]; IG605_010275 [URG51131.1]; IG605_011275 (AscB) [URG51311.1]; IG605_000145 [URG52854.1]; IG605_012400 [URG51512.1]; IG605_000055 [URG52838.1]
GH2 (1): IG605_012700 [URG51566.1]
GH3 (2): IG605_011490 (NagZ) [URG51351.1]; IG605_011945 (BglX) [URG51433.1]
GH4 (1): IG605_005710 [URG53805.1]
GH5+CBM3 (1): IG605_010750 [URG51215.1]
GH23 (6): IG605_005550 (MltF) [URG53774.1]; IG605_001325 [URG53048.1]; IG605_011890 [URG51423.1]; IG605_019145 [URG52709.1]; IG605_014970 (MltC) [URG51970.1]; IG605_016635 (SltY) [URG52268.1]
GH23+CBM50+CBM50 (1): IG605_005130 (MltD) [URG53703.1]
GH24 (1): IG605_002890 [URG53328.1]
GH28 (3): IG605_006280 [URG53904.1]; IG605_003815 [URG53497.1]; IG605_013975 [URG51795.1]
GH31 (1): IG605_010795 [URG51224.1]
GH32 (1): IG605_001910 [URG53157.1]
GH33 (1): IG605_016025 [URG52156.1]
GH36 (1): IG605_003150 [URG53373.1]
GH38 (1): IG605_015975 [URG52146.1]
GH42 (1): IG605_006010 [URG53858.1]
GH43+CBM91 (2): IG605_003445 [URG53429.1]; IG605_016375 [URG52219.1]
GH53 (1): IG605_006015 [URG53859.1]
GH53+CBM13 (1): IG605_015480 [URG52058.1]
GH73 (1): IG605_007550 (FlgJ) [URG54122.1]
GH77 (1): IG605_017865 (MalQ) [URG52484.1]
GH102 (1): IG605_014825 (MltA) [URG51947.1]
GH103 (1): IG605_014450 (MltB) [URG51882.1]
GH104 (1): IG605_004880 [URG53667.1]
GH105 (2): IG605_003790 [URG53493.1]; IG605_015910 [URG52134.1]
GH186 (1): IG605_011660 [URG51383.1]
GHnc (1): IG605_011540 (MltG) [URG51360.1]
GT2 (2): IG605_011655 (MdoH) [URG51382.1]; IG605_012955 [URG51613.1]
GT4 (3): IG605_012995 [URG51620.1]; IG605_018600 (WaaB) [URG52619.1]; IG605_018590 [URG52617.1]
GT5 (1): IG605_017900 (GlgA) [URG52491.1]
GT8 (2): IG605_018605 (WaaO) [URG52620.1]; IG605_018610 [URG52621.1]
GT9 (4): IG605_018565 (RfaC) [URG52613.1]; IG605_018655 [URG52629.1]; IG605_018585 (RfaQ) [URG52616.1]; IG605_018560 (RfaF) [URG52612.1]
GT19 (1): IG605_014625 (LpxB) [URG51909.1]
GT26 (1): IG605_018145 (RffM) [URG52533.1]
GT28 (1): IG605_016235 (MurG) [URG52193.1]
GT30 (1): IG605_018645 (WaaA) [URG52628.1]
GT35 (2): IG605_017870 (MalP) [URG52485.1]; IG605_017895 (GlgP) [URG52490.1]
GT51 (3): IG605_005275 (MrcB) [URG53727.1]; IG605_001680 (MtgA) [URG53116.1]; IG605_017650 (MrcA) [URG52444.1]
GT56 (1): IG605_018155 [URG52535.1]
GT84+GH189+GH94 (1): IG605_007400 [URG54092.1]
GT119 (2): IG605_016240 (FtsW) [URG52194.1]; IG605_013670 (MrdB) [URG51739.1]
GT120 (1): IG605_018150 (WzyE) [URG52534.1]
GT121 (1): IG605_018570 [URG54796.1]
PL1 (4): IG605_006275 [URG53903.1]; IG605_017510 [URG52420.1]; IG605_017500 [URG52418.1]; IG605_017505 [URG52419.1]
PL2 (2): IG605_009215 [URG54421.1]; IG605_010415 [URG51154.1]
PL3 (1): IG605_014410 [URG51874.1]
PL4 (1): IG605_003370 [URG53415.1]
PL9 (2): IG605_008555 [URG54304.1]; IG605_019610 [URG52794.1]
PL22 (1): IG605_009095 [URG54399.1]
PL26 (1): IG605_000620 [URG52938.1]
PL38 (1): IG605_001685 [URG53117.1]
CE8 (1): IG605_005580 [URG53779.1]
CE9 (1): IG605_013530 (NagA) [URG54734.1]
CE11 (1): IG605_016205 (LpxC) [URG54772.1]
CE12 (1): IG605_005585 [URG53780.1]
CBM32 (1): IG605_003030 [URG53353.1]
CBM48+GH13 (2): IG605_017915 (GlgB) [URG52494.1]; IG605_017910 (GlgX) [URG52493.1]
CBM50 (1): IG605_003910 (NlpD) [URG53515.1]
CBM50+CBM50 (1): IG605_016865 (AmiB) [URG52311.1]
CBM63 (1): IG605_010065 [URG54579.1]